L-lysine biosynthesis via DAP pathway in Citrobacter telavivensis

Class: Amino-acid biosynthesis. Proteins placed by automatic annotation (unreviewed entries).

Sub-pathway: (S)-tetrahydrodipicolinate from L-aspartate
Step 1 of 4: aspartate kinase (EC 2.7.2.4). Genes: lysC (GBB84_21370, A0A6L5EDC1)
  L-aspartate + ATP = 4-phospho-L-aspartate + ADP [RHEA:23776]
Step 1 of 4: aspartate kinase (EC 2.7.2.4); homoserine dehydrogenase (EC 1.1.1.3). Genes: thrA (GBB84_09290, A0A6L5E8U3)
  L-aspartate + ATP = 4-phospho-L-aspartate + ADP [RHEA:23776]
  L-homoserine + NAD(+) = L-aspartate 4-semialdehyde + NADH + H(+) [RHEA:15757]
  L-homoserine + NADP(+) = L-aspartate 4-semialdehyde + NADPH + H(+) [RHEA:15761]
Step 1 of 4: aspartate kinase (EC 2.7.2.4); homoserine dehydrogenase (EC 1.1.1.3). Genes: GBB84_18945 (A0A6L5EEI5)
  L-aspartate + ATP = 4-phospho-L-aspartate + ADP [RHEA:23776]
  L-homoserine + NADP(+) = L-aspartate 4-semialdehyde + NADPH + H(+) [RHEA:15761]
  L-homoserine + NAD(+) = L-aspartate 4-semialdehyde + NADH + H(+) [RHEA:15757]
Step 2 of 4: aspartate-semialdehyde dehydrogenase (EC 1.2.1.11). Genes: asd (GBB84_15435, A0A6L5E9W7)
  L-aspartate 4-semialdehyde + phosphate + NADP(+) = 4-phospho-L-aspartate + NADPH + H(+) [RHEA:24284]
Step 3 of 4: 4-hydroxy-tetrahydrodipicolinate synthase (EC 4.3.3.7). Genes: dapA (GBB84_16700, A0A6L5EAN1)
  L-aspartate 4-semialdehyde + pyruvate = (2S,4S)-4-hydroxy-2,3,4,5-tetrahydrodipicolinate + H2O + H(+) [RHEA:34171]
Step 4 of 4: 4-hydroxy-tetrahydrodipicolinate reductase (EC 1.17.1.8). Genes: dapB (GBB84_09130, A0A6L5E7L2)
  (S)-2,3,4,5-tetrahydrodipicolinate + NADP(+) + H2O = (2S,4S)-4-hydroxy-2,3,4,5-tetrahydrodipicolinate + NADPH + H(+) [RHEA:35331]
  (S)-2,3,4,5-tetrahydrodipicolinate + NAD(+) + H2O = (2S,4S)-4-hydroxy-2,3,4,5-tetrahydrodipicolinate + NADH + H(+) [RHEA:35323]

Sub-pathway: LL-2,6-diaminopimelate from (S)-tetrahydrodipicolinate (succinylase route)
Step 1 of 3: 2,3,4,5-tetrahydropyridine-2,6-dicarboxylate N-succinyltransferase (EC 2.3.1.117). Genes: dapD (GBB84_08440, A0A6L5E685)
  (S)-2,3,4,5-tetrahydrodipicolinate + succinyl-CoA + H2O = (S)-2-succinylamino-6-oxoheptanedioate + CoA [RHEA:17325]
Step 2 of 3: succinyldiaminopimelate transaminase (EC 2.6.1.17); acetylornithine transaminase (EC 2.6.1.11). Genes: astC (GBB84_15765, A0A6L5ECC4)
  N-succinyl-(2S,6S)-2,6-diaminopimelate + 2-oxoglutarate = (S)-2-succinylamino-6-oxoheptanedioate + L-glutamate [RHEA:11960]
  N(2)-acetyl-L-ornithine + 2-oxoglutarate = N-acetyl-L-glutamate 5-semialdehyde + L-glutamate [RHEA:18049]
Step 3 of 3: succinyl-diaminopimelate desuccinylase (EC 3.5.1.18). Genes: dapE (GBB84_16665, A0A6L5ECP9)
  N-succinyl-(2S,6S)-2,6-diaminopimelate + H2O = (2S,6S)-2,6-diaminopimelate + succinate [RHEA:22608]

Sub-pathway: DL-2,6-diaminopimelate from LL-2,6-diaminopimelate
Step 1 of 1: diaminopimelate epimerase (EC 5.1.1.7). Genes: dapF (GBB84_22415, A0A6L5EG14)
  (2S,6S)-2,6-diaminopimelate = meso-2,6-diaminopimelate [RHEA:15393]

Sub-pathway: L-lysine from DL-2,6-diaminopimelate
Step 1 of 1: diaminopimelate decarboxylase (EC 4.1.1.20). Genes: lysA (GBB84_03625, A0A6L5E3N2)
  meso-2,6-diaminopimelate + H(+) = L-lysine + CO2 [RHEA:15101]
